MapMan bin: Cell cycle organisation > germline development > male germ cell division > E3 ubiquitin protein ligase (APD)
Species: Trifolium pratense
Database: MapMan bin assignment (PLAZA 5.0)
Identifier: 13.7.1.4
Parent bin: Cell cycle organisation > germline development > male germ cell division

Genes assigned to this bin (3):
- TPR.G21185
- TPR.G3775
- TPR.G8411
